L-isoleucine biosynthesis in Heyndrickxia ginsengihumi

Class: Amino-acid biosynthesis. Proteins placed by automatic annotation (unreviewed entries).

Sub-pathway: L-isoleucine from 2-oxobutanoate
Step 1 of 4: acetolactate synthase (EC 2.2.1.6). Genes: ilvN (G4D61_09335, A0A0A6VC28), ilvB (G4D61_09330, A0A6M0P8C2)
  2 pyruvate + H(+) = (2S)-2-acetolactate + CO2 [RHEA:25249]
Step 2 of 4: ketol-acid reductoisomerase (NADP(+)) (EC 1.1.1.86); ketol-acid reductoisomerase [NAD(P)(+)] (EC 1.1.1.383). Genes: ilvC (G4D61_09340, A0A0A6XYA7)
  (2R)-2,3-dihydroxy-3-methylbutanoate + NADP(+) = (2S)-2-acetolactate + NADPH + H(+) [RHEA:22068]
  (2R,3R)-2,3-dihydroxy-3-methylpentanoate + NADP(+) = (S)-2-ethyl-2-hydroxy-3-oxobutanoate + NADPH + H(+) [RHEA:13493]
Step 3 of 4: dihydroxy-acid dehydratase (EC 4.2.1.9). Genes: ilvD (G4D61_09325, A0A6M0P7Y6)
  (2R)-2,3-dihydroxy-3-methylbutanoate = 3-methyl-2-oxobutanoate + H2O [RHEA:24809]
  (2R,3R)-2,3-dihydroxy-3-methylpentanoate = (S)-3-methyl-2-oxopentanoate + H2O [RHEA:27694]
Step 4 of 4: branched-chain-amino-acid transaminase (EC 2.6.1.42). Genes: G4D61_00680 (A0A0A6VH73)
  L-isoleucine + 2-oxoglutarate = (S)-3-methyl-2-oxopentanoate + L-glutamate [RHEA:24801]
  L-valine + 2-oxoglutarate = 3-methyl-2-oxobutanoate + L-glutamate [RHEA:24813]
  L-leucine + 2-oxoglutarate = 4-methyl-2-oxopentanoate + L-glutamate [RHEA:18321]
